One subsystem of EMBL GEMs Leucobacter komagatae VKM ST2845, a genome-scale metabolic model of Leucobacter komagatae VKM ST2845: 7 reactions and 7 genes.
The model file names no subsystems; reactions are grouped by the subsystem or pathway that their identifiers have in BiGG, VMH, KEGG or MetaCyc, so a group may be only a fragment of its pathway.

1. 4 hydroxyphenylacetate 3 monooxygenase FADH2, EC 1.14.14.9
   FADH2 + O2 + 4-Hydroxyphenylacetate → FAD + H2O + 3-4-Dihydroxyphenylacetate  (cytosol)
   Genes: WP_042544334.1

2. 3 4 dihydroxyphenylacetate 2 3 dioxygenase, EC 1.13.11.15
   O2 + 3-4-Dihydroxyphenylacetate → H+ + 2-Hydroxy-5-carboxymethylmuconate-Semialdehyde  (cytosol)

3. 4 carboxy 2 hydroxymuconate 6 semialdehyde dehydrogenase, EC 1.2.1.60
   H2O + NAD+ + 2-Hydroxy-5-carboxymethylmuconate-Semialdehyde → 2 H+ + NADH + 5-Carboxymethyl-2-hydroxymuconate  (cytosol)
   Genes: WP_042543357.1

4. 4 hydroxyphenylacetate 3 monooxygenase nadh, EC 1.14.14.9
   H+ + NADH + O2 + 4-Hydroxyphenylacetate → H2O + NAD+ + 3-4-Dihydroxyphenylacetate  (cytosol)
   Genes: WP_042544297.1 or WP_042544334.1

5. 5 carboxy 2 oxohept 3 enedioate decarboxylation
   H+ + 5-Carboxy-2-oxohept-3-enedioate → CO2 + 2-Hydroxyhepta-2-4-dienedioate  (cytosol)
   Genes: WP_042543216.1 or WP_042545234.1

6. 2hh24dd hydratase
   H2O + 2-Hydroxyhepta-2-4-dienedioate → 4-Hydroxy-2-ketopimelate  (cytosol)
   Genes: WP_042543354.1

7. 4h2kpi Lyase, EC 4.1.2.52
   4-Hydroxy-2-ketopimelate → Pyruvate + Succinic semialdehyde  (cytosol)
   Genes: WP_042543408.1

Genes: WP_042543354.1, WP_042543408.1, WP_042544334.1, WP_042543357.1, WP_042544297.1, WP_042543216.1, WP_042545234.1

Subsystem: 4 hydroxyphenylacetate catabolism